L-lysine biosynthesis via DAP pathway in Arenibacter aquaticus

Class: Amino-acid biosynthesis. Proteins placed by automatic annotation (unreviewed entries).

Sub-pathway: (S)-tetrahydrodipicolinate from L-aspartate
Step 1 of 4: aspartate kinase (EC 2.7.2.4). Genes: EHW67_01590 (A0A3S0IQH0)
  L-aspartate + ATP = 4-phospho-L-aspartate + ADP [RHEA:23776]
Step 1 of 4: aspartate kinase (EC 2.7.2.4); homoserine dehydrogenase (EC 1.1.1.3). Genes: EHW67_14540 (A0A3S0ILI8)
  L-aspartate + ATP = 4-phospho-L-aspartate + ADP [RHEA:23776]
  L-homoserine + NAD(+) = L-aspartate 4-semialdehyde + NADH + H(+) [RHEA:15757]
  L-homoserine + NADP(+) = L-aspartate 4-semialdehyde + NADPH + H(+) [RHEA:15761]
Step 1 of 4: aspartate kinase (EC 2.7.2.4); homoserine dehydrogenase (EC 1.1.1.3). Genes: EHW67_10110 (A0A3S0CKG8)
  L-aspartate + ATP = 4-phospho-L-aspartate + ADP [RHEA:23776]
  L-homoserine + NADP(+) = L-aspartate 4-semialdehyde + NADPH + H(+) [RHEA:15761]
  L-homoserine + NAD(+) = L-aspartate 4-semialdehyde + NADH + H(+) [RHEA:15757]
Step 2 of 4: aspartate-semialdehyde dehydrogenase (EC 1.2.1.11). Genes: asd (EHW67_05955, A0A3S0C8W4)
  L-aspartate 4-semialdehyde + phosphate + NADP(+) = 4-phospho-L-aspartate + NADPH + H(+) [RHEA:24284]
Step 3 of 4: 4-hydroxy-tetrahydrodipicolinate synthase (EC 4.3.3.7). Genes: dapA (EHW67_15795, A0A3S0ACT3)
  L-aspartate 4-semialdehyde + pyruvate = (2S,4S)-4-hydroxy-2,3,4,5-tetrahydrodipicolinate + H2O + H(+) [RHEA:34171]
Step 4 of 4: 4-hydroxy-tetrahydrodipicolinate reductase (EC 1.17.1.8). Genes: dapB (EHW67_10725, A0A3S0D5H9)
  (S)-2,3,4,5-tetrahydrodipicolinate + NADP(+) + H2O = (2S,4S)-4-hydroxy-2,3,4,5-tetrahydrodipicolinate + NADPH + H(+) [RHEA:35331]
  (S)-2,3,4,5-tetrahydrodipicolinate + NAD(+) + H2O = (2S,4S)-4-hydroxy-2,3,4,5-tetrahydrodipicolinate + NADH + H(+) [RHEA:35323]

Sub-pathway: DL-2,6-diaminopimelate from LL-2,6-diaminopimelate
Step 1 of 1: diaminopimelate epimerase (EC 5.1.1.7). Genes: dapF (EHW67_15925, A0A430K0W0)
  (2S,6S)-2,6-diaminopimelate = meso-2,6-diaminopimelate [RHEA:15393]

Sub-pathway: L-lysine from DL-2,6-diaminopimelate
Step 1 of 1: diaminopimelate decarboxylase (EC 4.1.1.20). Genes: lysA (EHW67_12080, A0A3S0C6N1)
  meso-2,6-diaminopimelate + H(+) = L-lysine + CO2 [RHEA:15101]
